# C5-Branched dibasic acid metabolism - Hungateiclostridiaceae bacterium KB18
KEGG pathway ruk00660
Organism: Hungateiclostridiaceae bacterium KB18 (Prokaryotes > Bacteria > Clostridia > unclassified Oscillospiraceae)
Derived from the reference map by orthology, which does not show that the pathway is active here.
Class: Metabolism > Carbohydrate metabolism

## Isoleucine biosynthesis, pyruvate => 2-oxobutanoate (module M00535, partly present)
1. Pyruvate => (R)-2-Methylmalate. Reaction R07399. No gene is listed for this step.
2. (R)-2-Methylmalate <=> 2-Methylmaleate. (R)-2-Methylmalate <=> 2-Methylmaleate + H2O (R03896, EC 4.2.1.35). Catalysed by 3-isopropylmalate/(R)-2-methylmalate dehydratase large subunit: A4V00_11975; 3-isopropylmalate/(R)-2-methylmalate dehydratase small subunit: A4V00_11955.
3. 2-Methylmaleate <=> D-erythro-3-Methylmalate. 2-Methylmaleate + H2O <=> D-erythro-3-Methylmalate (R03898, EC 4.2.1.35). Catalysed by 3-isopropylmalate/(R)-2-methylmalate dehydratase large subunit: A4V00_11975; 3-isopropylmalate/(R)-2-methylmalate dehydratase small subunit: A4V00_11955.
4. D-erythro-3-Methylmalate <=> 2-Oxobutanoate. 2-Oxobutanoate + CO2 + NADH + H+ <=> D-erythro-3-Methylmalate + NAD+ (R00994, EC 1.1.1.85). Catalysed by 3-isopropylmalate dehydrogenase: A4V00_11800.

## Further reactions
Pyruvate => (S)-2-Acetolactate. (S)-2-Acetolactate + CO2 <=> 2 Pyruvate (R00226, EC 2.2.1.6). Catalysed by acetolactate synthase I/II/III large subunit: A4V00_04395, A4V00_18180; acetolactate synthase I/III small subunit: A4V00_04400, A4V00_18185.
